Isoleucine, leucine, valine biosynthesis in Pyruvatibacter mobilis CGMCC 1.15125

Genome GCF_012848855.1 (Alphaproteobacteria); 10 of 11 orthologous groups present.

- IlvA, Threonine deaminase (COG1171; EC 4.3.1.19): HG718_RS03640 (WP_244624777.1, 328 aa)
  L-threonine = 2-oxobutanoate + NH4(+)
- IlvB, Acetolactate synthase large subunit (COG0028; EC 2.2.1.6): HG718_RS03440 (WP_160588626.1, 587 aa), HG718_RS09375 (WP_160587312.1, 550 aa), HG718_RS09850 (WP_160588238.1, 514 aa)
  2 pyruvate + H(+) = (2S)-2-acetolactate + CO2
- IlvH, Acetolactate synthase small subunit (COG0440; EC 2.2.1.6): HG718_RS03445 (WP_160588625.1, 170 aa)
  2 pyruvate + H(+) = (2S)-2-acetolactate + CO2
- IlvC, Ketol-acid reductoisomerase (COG0059; EC 1.1.1.86): HG718_RS03450 (WP_160588624.1, 339 aa)
  (1) (2R)-2,3-dihydroxy-3-methylbutanoate + NADP(+) = (2S)-2-acetolactate + NADPH + H(+). (2) (2R,3R)-2,3-dihydroxy-3-methylpentanoate + NADP(+) = (S)-2-ethyl-2-hydroxy-3-oxobutanoate + NADPH + H(+)
- IlvD, Dihydroxyacid dehydratase (COG0129; EC 4.2.1.9): HG718_RS06415 (WP_160587801.1, 574 aa)
  (2R)-2,3-dihydroxy-3-methylbutanoate = 3-methyl-2-oxobutanoate + H2O
- LeuA, Isopropylmalate synthase (COG0119; EC 2.3.3.13): HG718_RS03505 (WP_027841284.1, 528 aa), HG718_RS08555 (WP_160587438.1, 540 aa)
  3-methyl-2-oxobutanoate + acetyl-CoA + H2O = (2S)-2-isopropylmalate + CoA + H(+)
- LeuC, 3-isopropylmalate dehydratase large subunit (COG0065; EC 4.2.1.33): HG718_RS14710 (WP_160586374.1, 468 aa)
  (2R,3S)-3-isopropylmalate = (2S)-2-isopropylmalate
- LeuD, 3-isopropylmalate dehydratase small subunit (COG0066; EC 4.2.1.33): HG718_RS14715 (WP_160586375.1, 201 aa)
  (2R,3S)-3-isopropylmalate = (2S)-2-isopropylmalate
- IlvE, Branched-chain amino acid aminotransferase (COG0115; EC 2.6.1.42): HG718_RS00125 (WP_160586519.1, 284 aa), HG718_RS02795 (WP_160589005.1, 298 aa)
  L-leucine + 2-oxoglutarate = 4-methyl-2-oxopentanoate + L-glutamate
- AspB, Alanine aminotransferase (COG0436; EC 2.6.1.2): HG718_RS02930 (WP_160588979.1, 404 aa), HG718_RS06065 (WP_160587752.1, 421 aa), HG718_RS07860 (WP_160587534.1, 389 aa), HG718_RS08055 (WP_160587509.1, 386 aa), HG718_RS13690 (WP_160587164.1, 401 aa)
  L-alanine + 2-oxoglutarate = pyruvate + L-glutamate
Not found in this genome: TyrB (COG1448)
